One subsystem of AGORA2 Klebsiella pneumoniae ERR2221297, a genome-scale metabolic model of Klebsiella pneumoniae ERR2221297, version 2.01: 9 reactions and 12 genes.
Reactions are grouped by the subsystem they have in other AGORA2 strains.

1. glutamate racemase, EC 5.1.1.3
   D-Glutamate <-> L-glutamate  (cytoplasm)
   Genes: ERR2221297.contigs.RAST.CDS.2099
   MetaNetX MNXR31606

2. Glutamine Synthetase, EC 6.3.1.2
   ATP + L-glutamate + Ammonium -> ADP + L-glutamine + H+ + phosphate  (cytoplasm)
   Genes: ERR2221297.contigs.RAST.CDS.2180
   Rhea 16172; KEGG R00253; MetaNetX MNXR100024

3. glutaminase, EC 1.4.1.13, 1.4.7.1, 3.5.1.2, 3.5.1.38, 4.3.3.6, 6.3.4.2, 6.3.5.2, 6.3.5.4, 6.3.5.5
   L-glutamine + H2O -> L-glutamate + Ammonium  (cytoplasm)
   Genes: ERR2221297.contigs.RAST.CDS.5796
   Rhea 15892; KEGG R00256; MetaNetX MNXR100030

4. glutamate dehydrogenase (NAD), EC 1.4.1.4
   L-glutamate + H2O + NAD+ -> 2-Oxoglutarate + H+ + NADH + Ammonium  (cytoplasm)
   Genes: ERR2221297.contigs.RAST.CDS.1554
   MetaNetX MNXR82979

5. 4-aminobutyrate transaminase, EC 2.6.1.19
   4-Aminobutanoate + 2-Oxoglutarate -> L-glutamate + Succinic semialdehyde  (cytoplasm)
   Genes: ERR2221297.contigs.RAST.CDS.4399 or ERR2221297.contigs.RAST.CDS.464 or ERR2221297.contigs.RAST.CDS.3736

6. glutamate dehydrogenase (NADP), EC 1.4.1.4
   L-glutamate + H2O + NADP+ <-> 2-Oxoglutarate + H+ + NADPH + Ammonium  (cytoplasm)
   Genes: ERR2221297.contigs.RAST.CDS.1836 or ERR2221297.contigs.RAST.CDS.1554
   MetaNetX MNXR82980

7. L-Glutamate:NADP+ oxidoreductase (transaminating), EC 1.4.1.13
   2 L-glutamate + NADP+ <-> 2-Oxoglutarate + L-glutamine + H+ + NADPH  (cytoplasm)
   Genes: (ERR2221297.contigs.RAST.CDS.4030 or ERR2221297.contigs.RAST.CDS.1661) and ERR2221297.contigs.RAST.CDS.1662
   MetaNetX MNXR31609

8. 1-pyrroline-5-carboxylate dehydrogenase, EC 1.5.1.12
   1-Pyrroline-5-carboxylate + 2 H2O + NAD+ -> L-glutamate + H+ + NADH  (cytoplasm)
   Genes: ERR2221297.contigs.RAST.CDS.2859
   MetaNetX MNXR69619

9. 1-pyrroline-5-carboxylate dehydrogenase, EC 1.5.1.12
   L-Glutamate 5-semialdehyde + H2O + NAD+ -> L-glutamate + 2 H+ + NADH  (cytoplasm)
   Genes: ERR2221297.contigs.RAST.CDS.2859
   MetaNetX MNXR32297

Genes: ERR2221297.contigs.RAST.CDS.4399, ERR2221297.contigs.RAST.CDS.464, ERR2221297.contigs.RAST.CDS.3736, ERR2221297.contigs.RAST.CDS.2180, ERR2221297.contigs.RAST.CDS.1554, ERR2221297.contigs.RAST.CDS.1836, ERR2221297.contigs.RAST.CDS.5796, ERR2221297.contigs.RAST.CDS.4030, ERR2221297.contigs.RAST.CDS.1661, ERR2221297.contigs.RAST.CDS.1662, ERR2221297.contigs.RAST.CDS.2099, ERR2221297.contigs.RAST.CDS.2859

Subsystem: Glutamate metabolism